Lactobacillus sp. Marseille-P3519 strain Marseille-P3519 (Tjmoutinho/Lactobacillus), a genome-scale metabolic model of Lactobacillus sp.: subsystems with one or two reactions
The model file names no subsystems; reactions are grouped by the subsystem or pathway that their identifiers have in BiGG, VMH, KEGG or MetaCyc, so a group may be only a fragment of its pathway.

1. S-ribosylhomocysteine lyase, EC 4.4.1.21
   S-Ribosylhomocysteine → Homocysteine + 4-5-dihydroxy-2-3-pentanedione  (cytosol)
   Genes: 1926284_._3_._peg_._3
Subsystem: S-adenosyl-L-methionine cycle I

1. acetyl-CoA:oxaloacetate C-acetyltransferase [(pro-S)-carboxymethyl-forming, ADP-phosphorylating], EC 2.3.3.8
   ATP + CoA + Citrate ⇌ ADP + Phosphate + Acetyl-CoA + Oxaloacetate  (cytosol)
   Genes: 1926284_._3_._peg_._895
2. (S)-malate hydro-lyase (fumarate-forming), EC 4.2.1.2
   L-Malate ⇌ H2O + Fumarate  (cytosol)
   Genes: 1926284_._3_._peg_._1913
Subsystem: Citrate cycle (TCA cycle)

1. D-arabinose-5-phosphate aldose-ketose-isomerase, EC 5.3.1.13
   D-Arabinose5-phosphate ⇌ D-Ribulose5-phosphate  (cytosol)
   Genes: 1926284_._3_._peg_._1658
Subsystem: superpathway of (Kdo)2-lipid A biosynthesis

1. 2-Hydroxy-6-oxo-octa-2,4-dienoate acylhydrolase, EC 3.7.1.-
   H2O + 2-Hydroxy-6-oxo-octa-2,4-dienoate ⇌ H+ + Propionate + Oxopent-4-enoate  (cytosol)
   Genes: 1926284_._3_._peg_._179
Subsystem: Ethylbenzene degradation

1. diphosphate phosphohydrolase, EC 3.6.1.1
   H2O + PPi → 2 Phosphate + H+  (cytosol)
   Genes: 1926284_._3_._peg_._1128
Subsystem: (aminomethyl)phosphonate degradation

1. CTP:ethanolamine-phosphate cytidylyltransferase, EC 2.7.7.14
   CTP + Ciliatine ⇌ PPi + H+ + CMPciliatine  (cytosol)
   Genes: 1926284_._3_._peg_._1497
Subsystem: Phosphonate and phosphinate metabolism

1. galactarate hydro-lyase (5-dehydro-4-deoxy-D-glucarate-forming), EC 4.2.1.42
   D-Mucic acid → H2O + 5-Dehydro-4-deoxy-D-glucarate  (cytosol)
   Genes: 1926284_._3_._peg_._1594 or 1926284_._3_._peg_._1627
2. rxn07493, EC 2.7.7.-, 2.7.7.69
   Phosphate + H+ + GDP-L-galactose ⇌ GDP + L-Galactose 1-phosphate  (cytosol)
   Genes: 1926284_._3_._peg_._1149
Subsystem: Ascorbate and aldarate metabolism

1. 2-deoxy-D-gluconate 3-dehydrogenase, EC 1.1.1.125
   NAD + 2-Deoxy-D-gluconate ⇌ NADH + H+ + 3-Dehydro-2-deoxy-D-gluconate  (cytosol)
   Genes: 1926284_._3_._peg_._1664
Subsystem: 2-deoxy-D-glucose 6-phosphate degradation

1. N-(D-1-carboxyethyl)-beta-alanine:NAD+ oxidoreductase (beta-alanine-forming), EC 1.5.1.26
   H2O + NAD + beta-Alanopine ⇌ NADH + Pyruvate + H+ + beta-Alanine  (cytosol)
   Genes: 1926284_._3_._peg_._1146 or 1926284_._3_._peg_._2077
Subsystem: pyruvate fermentation to opines

1. L-Citrulline N5-carbamoyldihydrolase, EC 3.5.1.20
   H2O + 2 H+ + Citrulline ⇌ CO2 + NH3 + Ornithine  (cytosol)
   Genes: 1926284_._3_._peg_._1184
Subsystem: L-proline biosynthesis II (from arginine)

1. rxn07312, EC 2.1.1.41
   S-Adenosyl-L-methionine + Cycloartenol ⇌ S-Adenosyl-homocysteine + H+ + 24-Methylenecycloartanol  (cytosol)
   Genes: 1926284_._3_._peg_._1147
2. S-Adenosyl-L-methionine:zymosterol C-methyltransferase, EC 2.1.1.41
   S-Adenosyl-L-methionine + Zymosterol ⇌ S-Adenosyl-homocysteine + H+ + Fecosterol  (cytosol)
   Genes: 1926284_._3_._peg_._1147
Subsystem: Steroid biosynthesis

1. sucrose:sucrose 1'-beta-D-fructosyltransferase, EC 2.4.1.99
   2 Sucrose ⇌ D-Glucose + 1F-beta-D-Fructosylsucrose  (cytosol)
   Genes: 1926284_._3_._peg_._579
Subsystem: fructan biosynthesis

1. glycerol transport in/out via diffusion reversible
   Glycerol [cytosol] ⇌ Glycerol [extracellular]
   Genes: 1926284_._3_._peg_._218
Subsystem: glycerol degradation I

1. ATP:3'-dephospho-CoA 5-triphosphoribosyltransferase, EC 2.4.2.52, 2.7.8.25
   ATP + Dephospho-CoA ⇌ Adenine + 2'-(5''-triphosphoribosyl)-3'-dephospho-CoA  (cytosol)
   Genes: 1926284_._3_._peg_._778
Subsystem: citrate lyase activation

1. rxn03762, EC 2.5.1.66
   L-Arginine + Glyceraldehyde3-phosphate ⇌ Phosphate + H+ + L-N2-(2-Carboxyethyl)arginine  (cytosol)
   Genes: 1926284_._3_._peg_._1732 or 1926284_._3_._peg_._791
Subsystem: Clavulanic acid biosynthesis

1. Acylamide aminohydrolase, EC 3.5.1.4
   H2O + Benzamide → NH3 + Benzoate  (cytosol)
   Genes: 1926284_._3_._peg_._659
2. rxn07622, EC 3.7.1.-
   H2O + Dihydrophloroglucinol ⇌ H+ + 3-Hydroxy-5-oxohexanoate  (cytosol)
   Genes: 1926284_._3_._peg_._179
Subsystem: Aminobenzoate degradation

1. (S)-3-Hydroxybutanoyl-CoA:NADP+ oxidoreductase, EC 1.1.1.157, 1.1.1.36
   NADP + 3-Hydroxybutanoyl-CoA ⇌ NADPH + 2 H+ + Acetoacetyl-CoA  (cytosol)
   Genes: 1926284_._3_._peg_._485
Subsystem: acetyl-CoA fermentation to butanoate II

1. acetyl-CoA:acetoacetyl-CoA C-acetyltransferase (thioester-hydrolysing, carboxymethyl-forming), EC 2.3.3.10, 4.1.3.5
   H2O + Acetyl-CoA + Acetoacetyl-CoA → CoA + H+ + HMG-CoA  (cytosol)
   Genes: 1926284_._3_._peg_._1332
Subsystem: Synthesis and degradation of ketone bodies

1. D-glucose transport in via proton symport
   D-Glucose [extracellular] + H+ [extracellular] ⇌ D-Glucose [cytosol] + H+ [cytosol]
   Genes: 1926284_._3_._peg_._1032 or 1926284_._3_._peg_._729
Subsystem: 1,3-propanediol biosynthesis (engineered)

1. rxn07261, EC 2.7.8.1
   CMP + 2 H+ + Plasmenylethanolamine ⇌ CDPethanolamine + 1-Alkenyl-2-acylglycerol  (cytosol)
   Genes: 1926284_._3_._peg_._1409
2. CDPethanolamine:1-alkyl-2-acylglycerol ethanolaminephosphotransferase, EC 2.7.8.1
   CDPethanolamine + 1-Alkyl-2-acylglycerol ⇌ CMP + 2 H+ + 1-Alkyl-2-acylglycerophosphoethanolamine  (cytosol)
   Genes: 1926284_._3_._peg_._1409
Subsystem: Ether lipid metabolism

1. formamide hydro-lyase (cyanide-forming), EC 2.7.1.59, 4.2.1.66, 5.1.3.8
   Formamide ⇌ H2O + HCN  (cytosol)
   Genes: 1926284_._3_._peg_._1676 or 1926284_._3_._peg_._1679
2. (Z)-phenylacetaldehyde-oxime hydro-lyase, EC 4.99.1.7
   (Z)-Phenylacetaldehyde oxime ⇌ H2O + Benzyl cyanide  (cytosol)
   Genes: 1926284_._3_._peg_._1713
Subsystem: Cyanoamino acid metabolism

1. ATP:lipoate adenylyltransferase, EC 2.7.7.63
   ATP + Lipoate ⇌ PPi + Lipoyl-AMP  (cytosol)
   Genes: 1926284_._3_._peg_._131
Subsystem: Lipoic acid metabolism

1. S-Adenosyl-L-methionine:tyramine N-methyltransferase, EC 2.1.1.27
   S-Adenosyl-L-methionine + Tyramine ⇌ S-Adenosyl-homocysteine + H+ + N-Methyltyramine  (cytosol)
   Genes: 1926284_._3_._peg_._182
2. 3,4-Dihydroxyphenylethyleneglycol:NAD+ oxidoreductase, EC 1.1.1.1
   NAD + 3,4-Dihydroxyphenylethyleneglycol ⇌ NADH + H+ + 3,4-Dihydroxymandelaldehyde  (cytosol)
   Genes: 1926284_._3_._peg_._1909 or 1926284_._3_._peg_._1950 or 1926284_._3_._peg_._367 or 1926284_._3_._peg_._401 or 1926284_._3_._peg_._5 or 1926284_._3_._peg_._632
Subsystem: Tyrosine metabolism

1. UDP galactose:undecaprenyl-phosphate galactose phosphotransferase, EC 2.7.8.6
   UDP-galactose + Undecaprenylphosphate ⇌ UMP + alpha-D-Galactosyl-diphosphoundecaprenol  (cytosol)
   Genes: 1926284_._3_._peg_._1591 or 1926284_._3_._peg_._2036
Subsystem: succinoglycan biosynthesis

1. rxn06905, EC 3.7.1.-
   H2O + 6-Oxo-2-hydroxy-7-(4'-chlorophenyl)-3,8,8-trichloroocta-2E,4E,7E- trienoate ⇌ H+ + 2-(4'-Chlorophenyl)-3,3-dichloropropenoate + 2-Hydroxy-3-chloropenta-2,4-dienoate  (cytosol)
   Genes: 1926284_._3_._peg_._179
Subsystem: DDT degradation

1. trans-3-Chloro-2-propene-1-ol:NAD+ oxidoreductase, EC 1.1.1.1
   NAD + trans-3-Chloro-2-propene-1-ol ⇌ NADH + H+ + 3-Chloroallyl aldehyde  (cytosol)
   Genes: 1926284_._3_._peg_._1909 or 1926284_._3_._peg_._1950 or 1926284_._3_._peg_._367 or 1926284_._3_._peg_._401 or 1926284_._3_._peg_._5 or 1926284_._3_._peg_._632
2. cis-3-Chloro-2-propene-1-ol:NAD+ oxidoreductase, EC 1.1.1.1
   NAD + cis-3-Chloro-2-propene-1-ol ⇌ NADH + H+ + cis-3-Chloroallyl aldehyde  (cytosol)
   Genes: 1926284_._3_._peg_._1909 or 1926284_._3_._peg_._1950 or 1926284_._3_._peg_._367 or 1926284_._3_._peg_._401 or 1926284_._3_._peg_._5 or 1926284_._3_._peg_._632
Subsystem: Chloroalkane and chloroalkene degradation

1. S-Adenosyl-L-methionine:5,7,4'-trihydroxyflavone 4'-O-methyltransferase, EC 2.1.1.75
   S-Adenosyl-L-methionine + Apigenin ⇌ S-Adenosyl-homocysteine + H+ + Acacetin  (cytosol)
   Genes: 1926284_._3_._peg_._512
Subsystem: Flavone and flavonol biosynthesis

1. Farnesyl diphosphate:Isopentenyl diphosphate farnesyl cistransferase, EC 2.5.1.-
   Isopentenyldiphosphate + Farnesyldiphosphate → PPi + H+ + trans,trans,cis-Geranylgeranyl diphosphate  (cytosol)
   Genes: 1926284_._3_._peg_._1320
Subsystem: rubber biosynthesis

1. beta-alanyl-CoA ammonia-lyase (acryloyl-CoA-forming), EC 4.3.1.6
   beta-Alanyl-CoA ⇌ NH3 + Acrylyl-CoA  (cytosol)
   Genes: 1926284_._3_._peg_._1182
Subsystem: beta-Alanine metabolism

1. nitrite:NADP+ oxidoreductase, EC 1.7.1.2, 1.7.1.3
   H2O + NADP + Nitrite ⇌ NADPH + H+ + Nitrate  (cytosol)
   Genes: 1926284_._3_._peg_._440
Subsystem: Nitrogen metabolism

1. dimethylallyl-diphosphate:leachianone-G 2''-dimethylallyltransferase, EC 2.5.1.71
   DMAPP + Leachianone G ⇌ PPi + H+ + Sophoraflavanone G  (cytosol)
   Genes: 1926284_._3_._peg_._1528
Subsystem: sophoraflavanone G biosynthesis

1. rxn11040, EC 1.1.1.343, 1.1.1.44
   NAD + 6-Phospho-D-gluconate ⇌ NADH + CO2 + D-Ribulose5-phosphate  (cytosol)
   Genes: 1926284_._3_._peg_._233
Subsystem: heterolactic fermentation

1. F(1)-ATPase, EC 3.6.3.14, 7.1.2.2
   ADP [cytosol] + Phosphate [cytosol] + 4 H+ [extracellular] ⇌ H2O [cytosol] + ATP [cytosol] + 3 H+ [cytosol]
   Genes: 1926284_._3_._peg_._785 and 1926284_._3_._peg_._786 and 1926284_._3_._peg_._787 and 1926284_._3_._peg_._788
Subsystem: ATP biosynthesis

1. S-adenosyl-L-methionine:uroporphyrinogen-III C-methyltransferase, EC 2.1.1.107
   S-Adenosyl-L-methionine + UroporphyrinogenIII ⇌ S-Adenosyl-homocysteine + H+ + Precorrin 1  (cytosol)
   Genes: 1926284_._3_._peg_._176
2. S-adenosyl-L-methionine:precorrin-1 C-methyltransferase, EC 2.1.1.107
   S-Adenosyl-L-methionine + Precorrin 1 ⇌ S-Adenosyl-homocysteine + Precorrin 2  (cytosol)
   Genes: 1926284_._3_._peg_._176
Subsystem: adenosylcobalamin biosynthesis II (aerobic)

1. alanine racemase, EC 5.1.1.1
   L-Alanine ⇌ D-Alanine  (cytosol)
   Genes: 1926284_._3_._peg_._1713 or 1926284_._3_._peg_._577
2. D-AlanineD-Alanine ligase (ADP-forming), EC 6.3.2.4
   ATP + 2 D-Alanine → ADP + Phosphate + H+ + Ala-Ala  (cytosol)
Subsystem: D-Alanine metabolism

1. 2-Hydroxy-6-oxo-(2'-aminophenyl)-hexa-2,4-dienoate benzoylhydrolase, EC 3.7.1.-, 3.7.1.13
   H2O + 2-Hydroxy-6-oxo-(2'-aminophenyl)-hexa-2,4-dienoate ⇌ H+ + Anthranilate + Oxopent-4-enoate  (cytosol)
   Genes: 1926284_._3_._peg_._179
Subsystem: Dioxin degradation

1. CTP:3-deoxy-D-manno-octulosonate cytidylyltransferase, EC 2.7.7.38
   CTP + KDO → PPi + H+ + CMP-KDO  (cytosol)
   Genes: 1926284_._3_._peg_._1319
Subsystem: Lipopolysaccharide biosynthesis

1. D-lactate dehydrogenase, EC 1.1.-.-, 1.1.2.4, 1.1.5.-
   D-Lactate + Ubiquinone-8 → Pyruvate + Ubiquinol-8  (cytosol)
   Genes: 1926284_._3_._peg_._1325 or 1926284_._3_._peg_._151 or 1926284_._3_._peg_._423 or 1926284_._3_._peg_._55
Subsystem: superpathway of methylglyoxal degradation

1. dihydronicotinamide adenine dinucleotide-coenzyme Q reductase, EC 1.6.5.2, 1.6.5.3, 1.6.5.9
   NADH + H+ + Ubiquinone-8 → NAD + Ubiquinol-8  (cytosol)
   Genes: 1926284_._3_._peg_._827
Subsystem: aerobic respiration I (cytochrome c)

1. 2'-hydroxybiphenyl-2-sulfinate sulfohydrolase, EC 3.13.1.3
   H2O + 2'-Hydroxybiphenyl-2-sulfinate ⇌ Sulfite + 2-Biphenylol  (cytosol)
   Genes: 1926284_._3_._peg_._450
Subsystem: dibenzothiophene desulfurization

1. 3-Ketolactose galactohydrolase, EC 3.2.1.23
   H2O + 3-Ketolactose ⇌ beta-D-Glucose + 3-Keto-beta-D-galactose  (cytosol)
   Genes: 1926284_._3_._peg_._1566
Subsystem: lactose degradation II

1. (3S)-3-Hydroxyacyl-CoA:NAD+ oxidoreductase, EC 1.1.1.35
   NAD + (Hydroxymethylphenyl)succinyl-CoA ⇌ NADH + H+ + Benzoylsuccinyl-CoA  (cytosol)
   Genes: 1926284_._3_._peg_._485
Subsystem: Toluene degradation

1. violaxanthin-neoxanthin isomerase (epoxide-opening), EC 5.3.99.9
   Violaxanthin ⇌ Neoxanthin  (cytosol)
   Genes: 1926284_._3_._peg_._529 or 1926284_._3_._peg_._588
2. violaxanthin-neoxanthin isomerase (epoxide-opening), EC 5.3.99.9
   9'-cis-Neoxanthin ⇌ 9-cis-Violaxanthin  (cytosol)
   Genes: 1926284_._3_._peg_._529 or 1926284_._3_._peg_._588
Subsystem: Carotenoid biosynthesis

1. Trichloroethanol:NAD+ oxidoreductase, EC 1.1.1.1
   NADH + H+ + Chloral hydrate ⇌ H2O + NAD + Trichloroethanol  (cytosol)
   Genes: 1926284_._3_._peg_._1909 or 1926284_._3_._peg_._1950 or 1926284_._3_._peg_._367 or 1926284_._3_._peg_._401 or 1926284_._3_._peg_._5 or 1926284_._3_._peg_._632
Subsystem: Metabolism of xenobiotics by cytochrome P450

1. CMP-N-acetylneuraminate:alpha-N-acetylneuraminyl-2,3-beta-D-galactoside alpha-2,8-N-acetylneuraminyltransferase, EC 2.4.99.8
   CMP-N-acetylneuraminate + GM3 ⇌ CMP + H+ + GD3  (cytosol)
   Genes: 1926284_._3_._peg_._1554
2. D-Galactosyl-N-acetyl-D-galactosaminyl-(N-acetylneuraminyl)-D- galactosyl-D-glucosylceramide galactohydrolase, EC 3.2.1.23
   H2O + GM1 ⇌ Galactose + GM2  (cytosol)
   Genes: 1926284_._3_._peg_._1566
Subsystem: Glycosphingolipid biosynthesis - ganglio series

1. S-methylmethionine homocysteine transmethylase, EC 2.1.1.10
   Homocysteine + S-Methyl-L-methionine ⇌ 2 L-Methionine + H+  (cytosol)
   Genes: 1926284_._3_._peg_._1631
Subsystem: L-methionine salvage from L-homocysteine

1. rxn04658, EC 1.2.1.-
   NADPH + H+ + N2-Acetyl-L-aminoadipyl-delta-phosphate → NADP + Phosphate + N2-Acetyl-L-aminoadipate semialdehyde  (cytosol)
   Genes: 1926284_._3_._peg_._1379
Subsystem: L-lysine biosynthesis V

1. (2E,6E)-farnesyl-diphosphate lyase [(3E,6E)-alpha-farnesene-forming], EC 4.2.3.46
   Farnesyldiphosphate ⇌ PPi + H+ + alpha-Farnesene  (cytosol)
   Genes: 1926284_._3_._peg_._1685
Subsystem: Sesquiterpenoid and triterpenoid biosynthesis

1. 5-fluorouridine monophosphate:diphosphate phospho-alpha-D-ribosyl-transferase, EC 2.4.2.10
   PRPP + 5-FU ⇌ PPi + 5-Fluorouridine monophosphate  (cytosol)
   Genes: 1926284_._3_._peg_._524
2. 5'-deoxy-5-fluorocytidine aminohydrolase, EC 3.5.4.5
   H2O + H+ + 5'-Deoxy-5-fluorocytidine ⇌ NH3 + Doxifluridine  (cytosol)
   Genes: 1926284_._3_._peg_._1551
Subsystem: Drug metabolism - other enzymes

1. AMID5, EC 3.5.1.4
   H2O + Acrylamide → NH3 + Acrylate  (cytosol)
   Genes: 1926284_._3_._peg_._659
Subsystem: Styrene degradation

1. methyloxaloacetate carboxy-lyase (2-oxobutanoate-forming), EC 4.1.1.3
   CO2 + 2-Oxobutyrate ⇌ H+ + Methyloxaloacetate  (cytosol)
   Genes: 1926284_._3_._peg_._1062
Subsystem: C5-Branched dibasic acid metabolism

1. ATP:Sedoheptulose 7-phosphate 1-phosphotransferase, EC 2.7.1.11
   ATP + Sedoheptulose7-phosphate ⇌ ADP + H+ + Sedoheptulose 1,7-bisphosphate  (cytosol)
   Genes: 1926284_._3_._peg_._1455 or 1926284_._3_._peg_._1945
Subsystem: sedoheptulose bisphosphate bypass

1. D-glucose-6-phosphate:NADP+ 1-oxidoreductase, EC 1.1.1.363, 1.1.1.49
   NADP + D-glucose-6-phosphate ⇌ NADPH + H+ + 6-phospho-D-glucono-1-5-lactone  (cytosol)
   Genes: 1926284_._3_._peg_._232
Subsystem: pentose phosphate pathway (oxidative branch) I

1. S-adenosyl-L-methionine:S-adenosyl-L-methionine 3-amino-3-carboxypropyltransferase, EC 2.5.1.43
   3 S-Adenosyl-L-methionine ⇌ 4 H+ + 3 5-Methylthioadenosine + Nicotianamine  (cytosol)
   Genes: 1926284_._3_._peg_._258
Subsystem: 2'-deoxymugineic acid phytosiderophore biosynthesis

1. D-Arabinonate hydro-lyase, EC 4.2.1.5
   D-Arabinonate ⇌ H2O + 2-Dehydro-3-deoxy-D-xylonate  (cytosol)
   Genes: 1926284_._3_._peg_._1874
Subsystem: superpathway of pentose and pentitol degradation

1. UDP-N-acetyl-D-glucosamine:undecaprenyl-phosphate N-acetyl-D-glucosamine phosphotransferase, EC 2.7.8.33
   UDP-N-acetylglucosamine + Undecaprenylphosphate → UMP + Undecaprenyl diphospho N-acetyl-glucosamine  (cytosol)
Subsystem: enterobacterial common antigen biosynthesis

1. (S)-3-methyl-2-oxopentanoate:NAD+ 2-oxidoreductase (CoA-methylbutanoylating), EC 1.2.1.-, 1.2.1.25
   NAD + CoA + 3MOP → NADH + CO2 + 2-Methylbutyryl-CoA  (cytosol)
Subsystem: L-isoleucine degradation I

1. 1,4-dihydroxy-2-naphthoate octaprenyltransferase, EC 2.5.1.74
   1-4-Dihydroxy-2-naphthoate + Farnesylfarnesylgeraniol → CO2 + PPi + 2-Demethylmenaquinol 8  (cytosol)
Subsystem: superpathway of chorismate metabolism

1. UDP-N-acetyl-D-mannosamine:N-acetyl-beta-D-glucosaminyldiphosphoundecaprenol beta-1,4-N-acetylmannosaminyltransferase, EC 2.4.1.187
   UDP-N-acetyl-D-mannosamine + Undecaprenyl diphospho N-acetyl-glucosamine → UDP + N-Acetyl-beta-D-mannosaminyl-1,4-N-acetyl-D- glucosaminyldiphosphoundecaprenol  (cytosol)
Subsystem: poly(ribitol phosphate) wall teichoic acid biosynthesis I (B. subtilis)